Target: Or5au1
Organism: Mus musculus (translated from human by orthology)
Evidence: text mining, prediction, high-throughput screens or automatic expansion of pathway diagrams; not curated as such by hand
Identifier: B2RVX8

Text-mined or predicted regulation:
Transcription factors without a cited paper, each regulates transcription of Or5au1: Ctcf, Mitf [PAZAR, DoRothEA confidence D]